Ascorbate and aldarate metabolism - Staphylococcus hominis
KEGG pathway shom00053
Organism: Staphylococcus hominis (Prokaryotes > Bacteria > Bacilli > Staphylococcus)
The steps and any description are KEGG's general ones. This genome's genes are matched to them by orthology.
Class: Metabolism > Carbohydrate metabolism

Reactions
- UDP-glucuronate <=> UDP-D-galacturonate (R01385, EC 5.1.3.6). Catalysed by UDP-glucuronate 4-epimerase: EGX58_05700.
- D-Glucuronolactone <=> D-Glucarate. D-Glucuronolactone + NAD+ + 2 H2O <=> D-Glucarate + NADH + H+ (R02957, EC 1.2.1.3). Catalysed by aldehyde dehydrogenase (NAD+): EGX58_06300, EGX58_08015.
- 2,5-Dioxopentanoate <=> 2-Oxoglutarate. 2,5-Dioxopentanoate + NADP+ + H2O <=> 2-Oxoglutarate + NADPH + H+ (R00264, EC 1.2.1.3). Catalysed by aldehyde dehydrogenase (NAD+): EGX58_06300, EGX58_08015.
